Organism: Streptomyces fungicidicus. Proteins placed by automatic annotation (unreviewed entries).

Member: beta-ketoacyl-[acyl-carrier-protein] synthase III (EC 2.3.1.180). Genes: fabH (CNQ36_10880, A0A494UR82), fabH (CNQ36_27555, A0A494UZH0)
  malonyl-[ACP] + acetyl-CoA + H(+) = 3-oxobutanoyl-[ACP] + CO2 + CoA [RHEA:12080]
Member: 3-oxoacyl-[acyl-carrier-protein] reductase (EC 1.1.1.100). Genes: fabG (CNQ36_07760, A0A494UP66), fabG (CNQ36_10190, A0A494V116)
  a (3R)-hydroxyacyl-[ACP] + NADP(+) = a 3-oxoacyl-[ACP] + NADPH + H(+) [RHEA:17397]
Member: beta-ketoacyl-[acyl-carrier-protein] synthase I (EC 2.3.1.41); beta-ketoacyl-[acyl-carrier-protein] synthase II (EC 2.3.1.179). Genes: fabF (CNQ36_10890, A0A494UZ33)
  a fatty acyl-[ACP] + malonyl-[ACP] + H(+) = a 3-oxoacyl-[ACP] + holo-[ACP] + CO2 [RHEA:22836]
  (9Z)-hexadecenoyl-[ACP] + malonyl-[ACP] + H(+) = 3-oxo-(11Z)-octadecenoyl-[ACP] + holo-[ACP] + CO2 [RHEA:55040]
Other members. Genes: acpP (CNQ36_10885, A0A494V1C9), CNQ36_29830 (A0A494V706)

Pathway: fatty acid biosynthesis (lipid metabolism) in Streptomyces fungicidicus.
